Organism: Treponema porcinum. Proteins placed by automatic annotation (unreviewed entries).

Other members. Genes: lspA (SAMN02745149_00251, A0A1T4JHY5)

Pathway: lipoprotein biosynthesis (signal peptide cleavage) (protein modification) in Treponema porcinum.
